MapMan bin: Lipid metabolism > glycerolipid biosynthesis > phosphatidate > plastidial phosphatidate biosynthesis > lysophosphatidate acyltransferase (ATS2)
Species: Trochodendron aralioides
Database: MapMan bin assignment (PLAZA 5.0)
Identifier: 5.2.1.1.3
Parent bin: Lipid metabolism > glycerolipid biosynthesis > phosphatidate > plastidial phosphatidate biosynthesis

Genes assigned to this bin (1):
- TAR374G0826
